A KEGG organism pathway
Organism: Parasaccharibacter sp. TMW 2.1888 (Prokaryotes > Bacteria > Alphaproteobacteria > Parasaccharibacter)
Derived from the reference map by orthology, which does not show that the pathway is active here.

Genes:
DTQ13_07760: DNA mismatch repair protein MutS [K03555]
mutL (DTQ13_03505): DNA mismatch repair endonuclease MutL [K03572]
DTQ13_08990: DNA helicase II [K03657; EC 5.6.2.4]
DTQ13_07095: exodeoxyribonuclease VII large subunit [K03601; EC 3.1.11.6]
DTQ13_01490: exodeoxyribonuclease VII small subunit [K03602; EC 3.1.11.6]
recJ (DTQ13_05220): single-stranded-DNA-specific exonuclease RecJ [K07462; EC 3.1.-.-]
ssb (DTQ13_03665): single-stranded DNA-binding protein [K03111]
ssb (DTQ13_08640): single-stranded DNA-binding protein [K03111]
DTQ13_00665: DNA polymerase III subunit alpha [K02337; EC 2.7.7.7]
DTQ13_00010: DNA polymerase III subunit beta [K02338; EC 2.7.7.7]
DTQ13_03190: DNA polymerase III subunit gamma/tau [K02343; EC 2.7.7.7]
DTQ13_02165: DNA polymerase III subunit delta [K02340; EC 2.7.7.7]
DTQ13_00485: DNA polymerase III subunit delta' [K02341; EC 2.7.7.7]
dnaQ (DTQ13_00435): DNA polymerase III subunit epsilon [K02342; EC 2.7.7.7]
DTQ13_08700: 3'-5' exonuclease [K02342; EC 2.7.7.7]
DTQ13_01690: DNA polymerase III subunit chi [K02339; EC 2.7.7.7]
DTQ13_01100: NAD-dependent DNA ligase LigA [K01972; EC 6.5.1.2]

The pathway described above: Mismatch repair - Parasaccharibacter sp. TMW 2.1888
KEGG pathway parz03430
Class: Genetic Information Processing > Replication and repair
